EMBL GEMs Psychroflexus halocasei DSM 23581, a genome-scale metabolic model of Psychroflexus halocasei DSM 23581: subsystems with one or two reactions
The model file names no subsystems; reactions are grouped by the subsystem or pathway that their identifiers have in BiGG, VMH, KEGG or MetaCyc, so a group may be only a fragment of its pathway.

1. 2 succinyl 6 hydroxy 2 4 cyclohexadiene 1 carboxylate synthase, EC 2.2.1.9, 2.5.1.64, 4.1.1.71
   2-Oxoglutarate + H+ + Isochorismate -> 2-Succinyl-6-hydroxy-2,4-cyclohexadiene-1-carboxylate + CO2 + Pyruvate  (cytosol)
   Genes: WP_093240264.1
Subsystem: Ubiquinone and other terpenoid-quinone biosynthesis

1. 3-oxoadipyl-CoA thiolase, EC 2.3.1.174
   CoA + 3-Oxoadipyl-CoA -> Acetyl-CoA + Succinyl-CoA  (cytosol)
   Genes: WP_093243818.1
Subsystem: Benzoate degradation

1. Phosphoacetylglucosamine mutase, EC 5.4.2.3
   N-Acetyl-D-glucosamine 6-phosphate <-> N-Acetyl-D-glucosamine 1-phosphate  (cytosol)
Subsystem: Aminosugars metabolism

1. Acyl-CoA dehydrogenase (butanoyl-CoA), EC 1.3.99.2
   Crotonoyl-CoA + H+ + NADH -> Butanoyl-CoA + NAD+  (cytosol)
   Genes: WP_093238106.1 or WP_093240121.1 or WP_093245909.1
2. Acyl-CoA dehydrogenase (hexanoyl-CoA), EC 1.3.1.44
   H+ + Trans-Hex-2-enoyl-CoA + NADH -> Hexanoyl-CoA (n-C6:0CoA) + NAD+  (cytosol)
   Genes: WP_093238106.1 or WP_093245909.1
Subsystem: Fatty Acid Degradation

1. Acyl Carrier Protein Synthase, EC 3.6.1.-
   CoA + H2O -> 2 H+ + Pantetheine 4'-phosphate + Adenosine 3',5'-bisphosphate  (cytosol)
   Genes: WP_093245658.1
2. Phosphopantothenate-cysteine ligase, EC 6.3.2.5
   D-4'-Phosphopantothenate + CTP + L-Cysteine -> N-((R)-4-Phosphopantothenoyl)-L-cysteine + CDP + H+ + Phosphate  (cytosol)
   Genes: WP_093239658.1
Subsystem: Vitamins and Cofactor Biosynthesis

1. Acetyl-CoA synthetase, EC 6.2.1.1
   Acetate + ATP + CoA -> Acetyl-CoA + AMP + Diphosphate  (cytosol)
   Genes: WP_093241304.1
2. Succinyl-CoA:acetate CoA transferase, EC 2.8.3.18
   Acetate + Succinyl-CoA <-> Acetyl-CoA + Succinate  (cytosol)
   Genes: WP_093242024.1
Subsystem: Pyruvate metabolism

1. Acetyl-CoA synthase (propionate), EC 6.2.1.17
   ATP + CoA + Propionate (n-C3:0) -> AMP + Propanoyl-CoA + Diphosphate  (cytosol)
   Genes: WP_093241304.1
2. Propionyl-CoA carboxylase, EC 6.4.1.3
   ATP + Bicarbonate + Propanoyl-CoA -> ADP + H+ + (S)-Methylmalonyl-CoA + Phosphate  (cytosol)
   Genes: WP_093240589.1 or (WP_093240589.1 and WP_093240597.1)
Subsystem: Propanoate metabolism

1. Adenylate kinase (d form)
   DAMP + DATP <-> 2 DADP  (cytosol)
   Genes: WP_093238255.1
2. Sulfate adenylyltransferase, EC 2.7.7.4
   ATP + H+ + Sulfate -> Adenosine 5'-phosphosulfate + Diphosphate  (cytosol)
   Genes: WP_093238027.1 and WP_093238030.1
Subsystem: Nucleotides

1. Phosphoribosylaminoimidazole carboxylase, EC 4.1.1.21
   5-amino-1-(5-phospho-D-ribosyl)imidazole + CO2 <-> 5-amino-1-(5-phospho-D-ribosyl)imidazole-4-carboxylate + H+  (cytosol)
   Genes: WP_093238244.1 and WP_093238247.1
Subsystem: IMP Biosynthesis

1. Aldehyde dehydrogenase  formaldehyde  NAD, EC 1.2.1.46
   Formaldehyde + H2O + NAD+ -> Formate + 2 H+ + NADH  (cytosol)
   Genes: WP_093241214.1
Subsystem: Redox Metabolism

1. Aldehyde dehydrogenase (indole-3-acetaldehyde, NAD), EC 1.2.1.3
   H2O + NAD+ + Indole 3 acetaldehyde -> 2 H+ + NADH + Indole 3 acetate  (cytosol)
   Genes: WP_093239229.1
2. Tryptophan transaminase, EC 2.6.1.27
   2-Oxoglutarate + L-Tryptophan <-> L-Glutamate + Indolepyruvate  (cytosol)
   Genes: WP_093244168.1
Subsystem: Tryptophan metabolism

1. Amylose hydrolysis by alpha-1,4-amylase
   199 H2O + Amylose (n=300 repeat units, alpha-1,4-glc) -> 100 D-Glucose + 100 Maltose  (extracellular space)
   Genes: WP_093239262.1
Subsystem: Starch metabolism

1. Anthranilate synthase 2, EC 4.1.3.27
   Chorismate + Ammonium -> Anthranilate + H+ + H2O + Pyruvate  (cytosol)
   Genes: WP_093238896.1 and WP_093238899.1
Subsystem: Phenylalanine, tyrosine and tryptophan biosynthesis

1. Adenosine 5'-phosphosulfate reductase;, EC 1.8.4.10
   Adenosine 5'-phosphosulfate + Reduced thioredoxin -> AMP + 2 H+ + Sulfite + Oxidized thioredoxin  (cytosol)
   Genes: WP_093241295.1
Subsystem: Sulfur metabolism

1. Deoxyadenosine kinase, EC 2.7.1.76
   ATP + Deoxyadenosine -> ADP + DAMP + H+  (cytosol)
   Genes: WP_093239866.1
2. Deoxyguanosine kinase, EC 2.7.1.113, 2.7.1.145, 2.7.1.74
   ATP + Deoxyguanosine -> ADP + DGMP + H+  (cytosol)
   Genes: WP_093240826.1
Subsystem: Purine metabolism

1. D amino acid oxidase, EC 1.4.3.3
   D-Alanine + H2O + O2 -> Hydrogen peroxide + Ammonium + Pyruvate  (cytosol)
   Genes: WP_093237769.1
Subsystem: Other Amino Acid Metabolism

1. Dihydroneopterin aldolase
   Dihydroneopterin -> Glycolaldehyde + 2 Amino 4 hydroxy 6 hydroxymethyl 7 8 dihydropteridine  (cytosol)
   Genes: WP_093238770.1
2. PABB, EC 2.6.1.85
   Chorismate + Ammonium -> 4-amino-4-deoxychorismate + H2O  (cytosol)
Subsystem: Folate biosynthesis

1. DHORD3, EC 1.3.3.1
   (S)-Dihydroorotate + Menaquinone 6 <-> Orotate + Menaquinol 6  (cytosol)
   Genes: WP_093239837.1
Subsystem: UTP/CTP de novo Synthesis

1. 1,2-Dihydroxy-1,2-dihydrophenylacetyl-CoA Hydratase/Isomerase/Ketothiolase complex
   CoA + 2 H2O + 1,2-Dihydroxy-1,2-dihydrophenylacetyl-CoA -> (3S)-3-Hydroxyadipyl-CoA + Acetyl-CoA + H+ + H2  (cytosol)
   Genes: WP_093243801.1 and WP_093243818.1 and WP_093243830.1
Subsystem: Phenylacetyl-CoA pathway

1. 6,7-dihydropteridine reductase, EC 1.5.1.34
   H+ + NADH + 6,7-Dihydrobiopterin -> NAD+ + Tetrahydrobiopterin  (cytosol)
Subsystem: Tetrahydrobiopterin

1. Fatty acid  CoA ligase  hexadecanoate, EC 6.2.1.3
   ATP + CoA + Hexadecanoate (n-C16:0) -> AMP + Palmitoyl-CoA (n-C16:0CoA) + Diphosphate  (cytosol)
   Genes: WP_093239692.1
Subsystem: Fatty acid activation

1. FAO10
   ATP + 9 CoA + 7 FAD + 8 H2O + 8 NAD+ + Octadecenoate (n-C18:1) -> 9 Acetyl-CoA + AMP + 7 FADH2 + 8 H+ + 8 NADH + Diphosphate  (cytosol)
2. Fatty acid oxidation (octadecanoate)
   ATP + 9 CoA + 8 FAD + 8 H2O + 8 NAD+ + Octadecanoate (n-C18:0) -> 9 Acetyl-CoA + AMP + 8 FADH2 + 8 H+ + 8 NADH + Diphosphate  (cytosol)
Subsystem: Fatty Acid Metabolism

1. FORAMD, EC 3.5.1.49
   H2O + Formamide -> Formate + Ammonium  (cytosol)
2. B phosphoglucomutase, EC 5.4.2.6
   Beta D glucose 6 phosphate <-> Beta D Glucose 1 phosphate  (cytosol)
   Genes: WP_093239974.1
Subsystem: Carbohydrates and related molecules

1. 3-oxoacid CoA-transferase (Succinyl-CoA: acetoacetate), EC 2.8.3.5
   Acetoacetate + Succinyl-CoA -> Acetoacetyl-CoA + Succinate  (cytosol)
   Genes: WP_093238405.1 or WP_093238782.1 or (WP_093238405.1 and WP_093238782.1)
2. Fumarate reductase / succinate dehydrogenase (irreversible) (periplasmic, membrane potential dissipating)
   Menaquinone 8 [cytosol] + Succinate [cytosol] + 2 H+ [periplasm] -> Fumarate [cytosol] + 2 H+ [cytosol] + Menaquinol 8 [cytosol]
   Genes: WP_093238554.1 and WP_093238557.1 and WP_093239987.1
Subsystem: Central Metabolism

1. Glycine cleavage complex, EC 2.1.2.10
   5,6,7,8-Tetrahydrofolate + S Aminomethyldihydrolipoylprotein -> 5,10-Methylenetetrahydrofolate + Ammonium + Dihydrolipolprotein  (cytosol)
   Genes: WP_093245719.1 or (WP_093244787.1 and WP_093245719.1)
Subsystem: One carbon pool by folate

1. Glucose dehydrogenase (ubiquinone-8 as acceptor) (periplasm)
   Ubiquinone-8 [cytosol] + D-Glucose [periplasm] + H2O [periplasm] -> Ubiquinol-8 [cytosol] + D-Gluconate [periplasm] + H+ [periplasm]
   Genes: WP_093244170.1
2. Thioredoxin reductase (NADPH), EC 1.8.1.9
   H+ + NADPH + Oxidized thioredoxin -> NADP+ + Reduced thioredoxin  (cytosol)
   Genes: WP_093239885.1 or WP_093240249.1 or WP_093240611.1 or WP_093245012.1 or (WP_093240249.1 and WP_093240611.1) or (WP_093240249.1 and WP_093245197.1)
Subsystem: Oxidative Phosphorylation

1. 4-aminobutyrate/glutamate antiport
   4-Aminobutanoate [cytosol] + L-Glutamate [extracellular space] <-> L-Glutamate [cytosol] + 4-Aminobutanoate [extracellular space]
Subsystem: Putative Transporters

1. D-Glyceraldehyde dehydrogenase, EC 1.2.1.3
   D-Glyceraldehyde + H2O + NAD+ -> (R)-Glycerate + 2 H+ + NADH  (cytosol)
   Genes: WP_093239229.1
Subsystem: Glycerolipid metabolism

1. Glycolate dehydrogenase (NAD), EC 1.1.1.79
   Glyoxylate + H+ + NADH -> Glycolate + NAD+  (cytosol)
   Genes: WP_093239849.1
2. Glycolate dehydrogenase (NADP), EC 1.1.1.79
   Glyoxylate + H+ + NADPH -> Glycolate + NADP+  (cytosol)
   Genes: WP_093239849.1
Subsystem: Glyoxylate Metabolism

1. Glycogen hydrolysis by samylases
   1124 H2O + Glycogen (n=1500 repeat units) (glc alpha 1,4/6 glc) -> 750 D-Glucose + 375 Maltose  (extracellular space)
   Genes: WP_093239262.1
Subsystem: Glycogen Metabolism

1. Glycine oxidase, EC 1.4.3.19, 1.4.3.3
   Glycine + H2O + O2 -> Glyoxylate + Hydrogen peroxide + Ammonium  (cytosol)
   Genes: WP_093237769.1
2. Serine-glyoxilate aminotransferase, EC 2.6.1.45
   Glyoxylate + L-Serine <-> Glycine + Hydroxypyruvate  (cytosol)
Subsystem: Glyoxylate and dicarboxylate metabolism

1. Hydroxyacylglutathione hydrolase, EC 3.1.2.6
   H2O + (R)-S-Lactoylglutathione -> Reduced glutathione + H+ + D-Lactate  (cytosol)
   Genes: WP_093241091.1
2. Methylglyoxal synthase, EC 4.2.3.3
   Dihydroxyacetone phosphate -> Methylglyoxal + Phosphate  (cytosol)
   Genes: WP_093238974.1 (can also be spontaneous)
Subsystem: Methylglyoxal Metabolism

1. Glyoxalase I; Ni-dependent, EC 4.4.1.5
   (R)-S-Lactoylglutathione <-> Reduced glutathione + Methylglyoxal  (cytosol)
Subsystem: Calvin cycle/Pentose phosphate pathway

1. Glutathione peridoxase, EC 1.11.1.9
   2 Reduced glutathione + Hydrogen peroxide -> Oxidized glutathione + 2 H2O  (cytosol)
   Genes: WP_093245895.1
Subsystem: Glutathione metabolism

1. HCO3 equilibration reaction, EC 4.2.1.1
   CO2 + H2O <-> H+ + Bicarbonate  (cytosol)
   Genes: WP_093238788.1 (can also be spontaneous)
Subsystem: Butanoate metabolism

1. Hydroxymethylglutaryl-CoA lyase, EC 4.1.3.4
   Hydroxymethylglutaryl CoA -> Acetoacetate + Acetyl-CoA  (cytosol)
   Genes: WP_093239834.1
Subsystem: Terpenoid backbone biosynthesis

1. B-ketoacyl synthetase (n-C18:1)
   Acetyl-CoA + 22 H+ + 8 Malonyl-CoA + 15 NADPH -> 8 CO2 + 9 CoA + 7 H2O + 15 NADP+ + Octadecenoate (n-C18:1)  (cytosol)
   Genes: WP_093238667.1 and WP_093238732.1
2. B-ketoacyl synthetase (n-C16:1)
   Acetyl-CoA + 19 H+ + 7 Malonyl-CoA + 13 NADPH -> 7 CO2 + 8 CoA + 6 H2O + Hexadecenoate (n-C16:1) + 13 NADP+  (cytosol)
   Genes: WP_093238667.1 and WP_093238732.1
Subsystem: Fatty acid synthesis

1. B-ketoacyl synthetase (palmitate, n-C16:0), EC 2.3.1.85
   Acetyl-CoA + 20 H+ + 7 Malonyl-CoA + 14 NADPH -> 7 CO2 + 8 CoA + 6 H2O + Hexadecanoate (n-C16:0) + 14 NADP+  (cytosol)
   Genes: WP_093238667.1 and WP_093238732.1
Subsystem: Fatty acid elongation

1. Potassium transport out via proton antiport
   Potassium [cytosol] + H+ [extracellular space] -> H+ [cytosol] + Potassium [extracellular space]
   Genes: WP_093245491.1 or WP_093245496.1 or WP_093245506.1 or WP_093245511.1 or WP_093245515.1 or WP_093245525.1
Subsystem: Channel-type facilitator

1. LDH D1
   D-Lactate + Menaquinone 6 -> Pyruvate + Menaquinol 6  (cytosol)
   Genes: WP_093241343.1
Subsystem: Respiratory chain

1. Alpha glucosidase, EC 3.2.1.20
   H2O + Maltose -> 2 D-Glucose  (cytosol)
   Genes: WP_093239256.1
2. Maltose phosphorylase, EC 2.4.1.8
   Maltose + Phosphate -> D-Glucose + Beta D Glucose 1 phosphate  (cytosol)
   Genes: WP_093239265.1
Subsystem: Starch and sucrose metabolism

1. NAPRTase, EC 2.4.2.11
   H+ + Nicotinate + 5-Phospho-alpha-D-ribose 1-diphosphate -> Nicotinate D-ribonucleotide + Diphosphate  (cytosol)
   Genes: WP_093244256.1
Subsystem: Nicotinate and nicotinamide metabolism

1. Ammomnium proton dissociation
   H+ + Ammonia <-> Ammonium  (cytosol)
   Genes: none (spontaneous)
Subsystem: Other

1. Nucleoside-triphosphatase (ATP), EC 3.6.4.9
   ATP + H2O -> ADP + H+ + Phosphate  (cytosol)
   Genes: WP_093239074.1 or WP_093239921.1 or WP_093241680.1
2. ATP maintenance requirement, EC 3.6.1.15, 3.6.1.3, 3.6.1.5
   ATP + H2O -> ADP + H+ + Phosphate  (cytosol)
   Genes: none (spontaneous)
Subsystem: Biomass and maintenance functions

1. NTRARz
   Nitrate + Reduced thioredoxin -> H2O + Nitrite + Oxidized thioredoxin  (cytosol)
   Genes: WP_093242141.1
Subsystem: Nitrite metabolism

1. Pyruvate dehydrogenase (lipoamide), EC 1.2.4.1
   H+ + Pyruvate + Lipoamide -> CO2 + S-Acetyldihydrolipoamide  (cytosol)
   Genes: WP_093240769.1
2. Pyruvate dehydrogenase (dihydrolipoamide) reversible, EC 2.3.1.12
   CoA + S-Acetyldihydrolipoamide <-> Acetyl-CoA + Dihydrolipoamide  (cytosol)
Subsystem: Gluconeogenesis

1. Phenylacetyl-CoA oxygenase/reductase
   H2 + O2 + Phenylacetyl-CoA -> 1,2-Dihydroxy-1,2-dihydrophenylacetyl-CoA  (cytosol)
Subsystem: Phenylalanine metabolism

1. L-Phenylalanine,tetrahydrobiopterin:oxygen oxidoreductase (4-hydroxylating) Phenylalanine, tyrosine and tryptophan biosynthesis EC:1.14.16.1
   O2 + L-Phenylalanine + Tetrahydrobiopterin -> H2O + L-Tyrosine + 6,7-Dihydrobiopterin  (cytosol)
   Genes: WP_093244370.1
Subsystem: Homogentisate Pathway

1. Polyphosphate kinase
   ATP + Diphosphate -> ADP + Inorganic triphosphate  (cytosol)
   Genes: WP_093239900.1
2. Polyphosphate kinase
   ATP + Phosphate -> ADP + Diphosphate  (cytosol)
   Genes: WP_093239900.1
Subsystem: Respiration

1. Pyridoxine oxidase, EC 1.4.3.5
   O2 + Pyridoxine -> Hydrogen peroxide + Pyridoxal  (cytosol)
   Genes: WP_093239905.1
Subsystem: Vitamin B6 metabolism

1. Pyridoxal oxidase, EC 1.4.3.5
   2 Hydrogen peroxide + Pyridoxamine -> 2 H2O + Ammonium + 0.5 O2 + Pyridoxal  (cytosol)
   Genes: WP_093239905.1
Subsystem: Pyridoxine Metabolism

1. Hydrogen peroxide reductase (thioredoxin), EC 1.11.1.16
   Hydrogen peroxide + Reduced thioredoxin -> 2 H2O + Oxidized thioredoxin  (cytosol)
   Genes: (WP_093240611.1 and WP_093241238.1) or (WP_093241238.1 and WP_093245197.1)
Subsystem: Cofactor and Prosthetic Group Metabolism

1. TMDSf, EC 2.1.1.45
   DUMP + Reduced FMN + 5,10-Methylenetetrahydrofolate -> DTMP + FMN + 5,6,7,8-Tetrahydrofolate  (cytosol)
Subsystem: Nucleotide interconversion

1. UDP-N-acetyl-D-glucosamine 2-epimerase (Hydrolysis), EC 5.1.3.7
   H2O + UDP-N-acetyl-D-glucosamine -> N-Acetyl-D-mannosamine + H+ + UDP  (cytosol)
   Genes: WP_093244395.1
Subsystem: Aminosugar metabolism